Carbapenem biosynthesis - Gordonia jinghuaiqii
KEGG pathway gji00332
Organism: Gordonia jinghuaiqii (Prokaryotes > Bacteria > Actinomycetota > Gordonia)
The steps and any description are KEGG's general ones. This genome's genes are matched to them by orthology.
Class: Metabolism > Biosynthesis of other secondary metabolites

Carbapenems are broad-spectrum beta-lactam antibiotics, which are often considered as the antibiotics of last resort. A naturally occurring carbapenem, thienamycin, was first discovered in Streptomyces cattleya. This diagram shows how a simple carbapenem, carbapenem-3-carboxylate, is synthesized from malonyl-CoA and pyrroline-5-carboxylate. For structurally complex carbapenems, such as thienamycin, olivanic acid, epi-thienamycin and carbapenems of the OA-6129 group, uncertainty remains about the mechanism and timing for the inversion of the C-5 carbapenam bridgehead, the desaturation of the C-2/C-3 bond and the attachment of the C-2 and C-6 side chains.

## Reactions
* L-Glutamate => L-Glutamyl 5-phosphate. ATP + L-Glutamate <=> ADP + L-Glutamyl 5-phosphate (R00239, EC 2.7.2.11). Catalysed by glutamate 5-kinase: H1R19_09910.
* L-Glutamyl 5-phosphate => L-Glutamate 5-semialdehyde. L-Glutamate 5-semialdehyde + Orthophosphate + NADP+ <=> L-Glutamyl 5-phosphate + NADPH + H+ (R03313, EC 1.2.1.41). Catalysed by glutamate-5-semialdehyde dehydrogenase: H1R19_15500.

## Compounds on the reference map, across all species
CoA; L-Glutamate; Malonyl-CoA; L-Cysteine; L-Proline; Pantetheine; Pantetheine 4'-phosphate; L-Glutamate 5-semialdehyde; L-Glutamyl 5-phosphate; (S)-1-Pyrroline-5-carboxylate; Thienamycin; (5R)-Carbapen-2-em-3-carboxylate; Epithienamycin E; (2S,5S)-trans-Carboxymethylproline; (3S,5S)-Carbapenam-3-carboxylic acid; 8-Dehydroxythienamycin; Northienamycin; OA-6129 B1; OA-6129 B2; N-Acetylthienamycin; Epithienamycin F; OA-6129 A; OA-6129 C; MM 4550; Deacetylepithienamycin F; C20817; C20818; C20819; 2,3-Dihydrothienamycin; C20821; C20822; C20823

## Related pathways
* Arginine and proline metabolism
